Phosphonate and phosphinate metabolism - Odobenus rosmarus divergens (Pacific walrus)
KEGG pathway oro00440
Organism: Odobenus rosmarus divergens (Pacific walrus) (Eukaryotes > Animals > Mammals > Carnivora)
Projected from a reference pathway through KEGG orthologs, so not all of it need apply to this organism.
Class: Metabolism > Metabolism of other amino acids

Reactions:
  2-Aminoethylphosphonate => CMP-2-aminoethylphosphonate. CTP + 2-Aminoethylphosphonate <=> Diphosphate + CMP-2-aminoethylphosphonate (R04247, EC 2.7.7.14). Catalysed by ethanolamine-phosphate cytidylyltransferase: PCYT2 (101376923).
  CMP-2-aminoethylphosphonate => Diacylglyceryl-2-aminoethylphosphonate. CMP-2-aminoethylphosphonate + 1,2-Diacyl-sn-glycerol <=> CMP + Diacylglyceryl-2-aminoethylphosphonate (R04920, EC 2.7.8.1). Catalysed by ethanolaminephosphotransferase: SELENOI (101364259); choline/ethanolamine phosphotransferase: CEPT1 (101385081).
  N-Trimethyl-2-aminoethylphosphonate => CMP-N-trimethyl-2-aminoethylphosphonate. CTP + N-Trimethyl-2-aminoethylphosphonate <=> Diphosphate + CMP-N-trimethyl-2-aminoethylphosphonate (R02590, EC 2.7.7.15). Catalysed by choline-phosphate cytidylyltransferase: PCYT1B (101363318), PCYT1A (101370157).
  CMP-N-trimethyl-2-aminoethylphosphonate => Diacylglyceryl-N-trimethyl-2-aminoethylphosphonate. CMP-N-trimethyl-2-aminoethylphosphonate + 1,2-Diacyl-sn-glycerol <=> CMP + Diacylglyceryl-N-trimethyl-2-aminoethylphosphonate (R04922, EC 2.7.8.2). Catalysed by diacylglycerol cholinephosphotransferase: CHPT1 (101377488); choline/ethanolamine phosphotransferase: CEPT1.
